Pyrimidine synthesis in Staphylococcus cohnii hu 01
Subsystem of AGORA2 Staphylococcus cohnii hu 01, a genome-scale metabolic model of Staphylococcus cohnii hu 01, version 2.01. It holds 24 reactions and 19 genes.

- 2 ATP + L-glutamine + H2O + Bicarbonate => 2 ADP + Carbamoyl phosphate + L-glutamate + 2 H+ + phosphate in the cytosol. Carbamoyl-Phosphate Synthase (Glutamine-Hydrolysing) (EC 6.3.5.5), encoded by g.213837.CDS.4559.
- L-aspartate + Carbamoyl phosphate => N-Carbamoyl-L-aspartate + H+ + phosphate in the cytosol. aspartate carbamoyltransferase (EC 2.1.3.2), encoded by g.213837.CDS.4268.
- (S)-dihydroorotate + H2O <=> N-Carbamoyl-L-aspartate + H+ in the cytosol. Dihydroorotase (EC 3.5.2.3), encoded by g.213837.CDS.4947 or g.213837.CDS.2812.
- ATP + L-glutamine + H2O + UTP => ADP + CTP + L-glutamate + 2 H+ + phosphate in the cytosol. CTP Synthase (Glutamine) (EC 6.3.4.2), encoded by g.213837.CDS.4559 or g.213837.CDS.4139.
- (S)-dihydroorotate + Ubiquinone-8 => Orotate + Ubiquinol-8 in the cytosol. dihydoorotic acid dehydrogenase (quinone8) (EC 1.3.5.2), encoded by g.213837.CDS.4105 and g.213837.CDS.4976.
- Orotate + 5-Phospho-alpha-D-ribose 1-diphosphate => Orotidine 5-phosphate + Diphosphate in the cytosol. Orotidine-5-phosphate pyrophosphate phosphoribosyltransferase (EC 2.4.2.10), encoded by g.213837.CDS.4267 or g.213837.CDS.5244.
- H+ + Orotidine 5-phosphate => CO2 + UMP in the cytosol. Orotidine-5-Phosphate Decarboxylase (EC 4.1.1.23), encoded by g.213837.CDS.4887.
- (S)-dihydroorotate + Menaquinone 8 => Menaquinol 8 + Orotate in the cytosol. dihydroorotic acid (menaquinone-8) (EC 1.3.5.2), encoded by g.213837.CDS.4976 and g.213837.CDS.4105.
- GTP + Thymidine => dTMP + GDP + H+ in the cytosol. thymidine kinase GTPThymidine (EC 2.7.1.21), no gene assigned.
- ATP + Uridine => ADP + H+ + UMP in the cytosol. Uridine Kinase (ATP:Uridine) (EC 2.7.1.213, 2.7.1.48), encoded by g.213837.CDS.398 or (g.213837.CDS.2242 or g.213837.CDS.1090).
- Cytidine + dCTP => CMP + dCDP + H+ in the cytosol. cytidine kinase (dCTP:Cytidine) (EC 2.7.1.48), encoded by g.213837.CDS.398.
- Cytidine + dUTP => CMP + dUDP + H+ in the cytosol. cytidine kinase (dUTP:Cytidine) (EC 2.7.1.48), encoded by g.213837.CDS.398.
- Cytidine + dATP => CMP + dADP + H+ in the cytosol. cytidine kinase (dATP:Cytidine) (EC 2.7.1.48), encoded by g.213837.CDS.398.
- Cytidine + dGTP => CMP + dGDP + H+ in the cytosol. cytidine kinase (dGTP:Cytidine) (EC 2.7.1.48), encoded by g.213837.CDS.398.
- Cytidine + dTTP => CMP + dTDP + H+ in the cytosol. cytidine kinase (dTTP:Cytidine) (EC 2.7.1.48), encoded by g.213837.CDS.398.
- GTP + Uridine => GDP + H+ + UMP in the cytosol. uridine kinase (GTP:Uridine) (EC 2.7.1.48), encoded by g.213837.CDS.398 or (g.213837.CDS.2242 or g.213837.CDS.1090).
- ITP(3-) + Uridine => H+ + IDP(3-) + UMP in the cytosol. uridine kinase (ITP:Uridine) (EC 2.7.1.48), encoded by g.213837.CDS.398 or (g.213837.CDS.1090 or g.213837.CDS.2242).
- Uridine + UTP => H+ + UDP + UMP in the cytosol. uridine kinase (UTP:Uridine) (EC 2.7.1.48), encoded by g.213837.CDS.398.
- dCTP + Uridine => dCDP + H+ + UMP in the cytosol. uridine kinase (dCTP:Uridine) (EC 2.7.1.48), encoded by g.213837.CDS.398.
- dUTP + Uridine => dUDP + H+ + UMP in the cytosol. uridine kinase (dUTP:Uridine) (EC 2.7.1.48), encoded by g.213837.CDS.398.
- dATP + Uridine => dADP + H+ + UMP in the cytosol. uridine kinase (dATP:Uridine) (EC 2.7.1.48), encoded by g.213837.CDS.398.
- dGTP + Uridine => dGDP + H+ + UMP in the cytosol. uridine kinase (dGTP:Uridine) (EC 2.7.1.48), encoded by g.213837.CDS.398.
- dTTP + Uridine => dTDP + H+ + UMP in the cytosol. uridine kinase (dTTP:Uridine) (EC 2.7.1.48), encoded by g.213837.CDS.398.
- alpha-D-Ribose 5-phosphate + uracil <=> H2O + Pseudouridine 5-phosphate in the cytosol. yUMP synthetase (EC 4.2.1.70), encoded by (g.213837.CDS.4107 and (g.213837.CDS.1467 or g.213837.CDS.950)) or (unknown gene and g.213837.CDS.4492 and unknown gene and g.213837.CDS.5310 and unknown gene and g.213837.CDS.2531).